Prostaglandin biosynthesis in Phytophthora nicotianae P1569

Class: Lipid metabolism. Proteins placed by automatic annotation (unreviewed entries).

Member: prostaglandin-E synthase (EC 5.3.99.3). Genes: F443_09065 (V9F4U1)
  prostaglandin H2 = prostaglandin E2 [RHEA:12893]
  prostaglandin H2 = (12S)-hydroxy-(5Z,8E,10E)-heptadecatrienoate + malonaldehyde [RHEA:48644]
